Archaeosine-tRNA biosynthesis in Saccharolobus shibatae

Class: tRNA modification. Proteins placed by automatic annotation (unreviewed entries).

Member: tRNA-guanine(15) transglycosylase (EC 2.4.2.48). Genes: tgtA (J5U22_03145, A0A8F5H0S6)
  guanosine(15) in tRNA + 7-cyano-7-carbaguanine = 7-cyano-7-carbaguanosine(15) in tRNA + guanine [RHEA:43164]
